23S rRNA modification in Dickeya dadantii 3937

Genome GCF_000147055.1 (Gammaproteobacteria); 9 of 12 orthologous groups present.

- RlmE, 23S rRNA U2552 (ribose-2'-O)-methylase RlmE/FtsJ (COG0293; EC 2.1.1.166): DDA3937_RS03025 (WP_013316314.1, 209 aa)
  uridine(2552) in 23S rRNA + S-adenosyl-L-methionine = 2'-O-methyluridine(2552) in 23S rRNA + S-adenosyl-L-homocysteine + H(+)
- RlmH, 23S rRNA pseudoU1915 N3-methylase RlmH (COG1576; EC 2.1.1.177): DDA3937_RS06175 (WP_012883860.1, 156 aa)
  pseudouridine(1915) in 23S rRNA + S-adenosyl-L-methionine = N(3)-methylpseudouridine(1915) in 23S rRNA + S-adenosyl-L-homocysteine + H(+)
- RlmJ, 23S rRNA A2030 N6-methylase RlmJ (COG2961; EC 2.1.1.266): DDA3937_RS21255 (WP_013320092.1, 280 aa)
  adenosine(2030) in 23S rRNA + S-adenosyl-L-methionine = N(6)-methyladenosine(2030) in 23S rRNA + S-adenosyl-L-homocysteine + H(+)
- RlmK, 23S rRNA G2069 N7-methylase RlmK or C1962 C5-methylase RlmI (COG1092; EC 2.1.1.264): DDA3937_RS12840 (WP_013318375.1, 707 aa)
  guanosine(2069) in 23S rRNA + S-adenosyl-L-methionine = N(2)-methylguanosine(2069) in 23S rRNA + S-adenosyl-L-homocysteine + H(+)
- RlmL, 23S rRNA G2445 N2-methylase RlmL (COG0116; EC 2.1.1.173): DDA3937_RS12840 (WP_013318375.1, 707 aa)
  guanosine(2445) in 23S rRNA + S-adenosyl-L-methionine = N(2)-methylguanosine(2445) in 23S rRNA + S-adenosyl-L-homocysteine + H(+)
- RlmM, 23S rRNA C2498 (ribose-2'-O)-methylase RlmM (COG2933; EC 2.1.1.186): DDA3937_RS05060 (WP_013316739.1, 366 aa)
  cytidine(2498) in 23S rRNA + S-adenosyl-L-methionine = 2'-O-methylcytidine(2498) in 23S rRNA + S-adenosyl-L-homocysteine + H(+)
- RlmN, 23S rRNA A2503 and tRNA A37 adenine C2-methylase RlmN (COG0820; EC 2.1.1.192): DDA3937_RS15480 (WP_161624736.1, 381 aa)
  (1) adenosine(2503) in 23S rRNA + 2 reduced [2Fe-2S]-[ferredoxin] + 2 S-adenosyl-L-methionine = 2-methyladenosine(2503) in 23S rRNA + 5'-deoxyadenosine + L-methionine + 2 oxidized [2Fe-2S]-[ferredoxin] + S-adenosyl-L-homocysteine. (2) adenosine(37) in tRNA + 2 reduced [2Fe-2S]-[ferredoxin] + 2 S-adenosyl-L-methionine = 2-methyladenosine(37) in tRNA + 5'-deoxyadenosine + L-methionine + 2 oxidized [2Fe-2S]-[ferredoxin] + S-adenosyl-L-homocysteine
- RlhA, 23S rRNA C2501 and tRNA U34 5'-hydroxylation protein RlhA/YrrN/YrrO (COG0826): DDA3937_RS03110 (WP_013316329.1, 292 aa), DDA3937_RS03115 (WP_013316330.1, 332 aa), DDA3937_RS15295 (WP_013318918.1, 458 aa)
- RluA, 23S rRNA- or tRNA-specific pseudouridine synthase RluA (COG0564; EC 5.4.99.28;EC 5.4.99.29): DDA3937_RS05085 (WP_013316744.1, 261 aa), DDA3937_RS13155 (WP_013318441.1, 318 aa), DDA3937_RS16110 (WP_013319075.1, 325 aa), DDA3937_RS18240 (WP_033112090.1, 217 aa)
  uridine(32) in tRNA = pseudouridine(32) in tRNA; uridine(746) in 23S rRNA = pseudouridine(746) in 23S rRNA
Not found in this genome: RlmF (COG3129), MrnC (COG1939), YhaM (COG3481)
